Glycerol degradation via glycerol kinase pathway in Corynebacterium gerontici

Class: Polyol metabolism. Proteins placed by automatic annotation (unreviewed entries).

Sub-pathway: sn-glycerol 3-phosphate from glycerol
Step 1 of 1: glycerol kinase (EC 2.7.1.30). Genes: glpK (CGERO_05385, A0A3G6J029)
  glycerol + ATP = sn-glycerol 3-phosphate + ADP + H(+) [RHEA:21644]
